Acylcarnitine Undeca-3,9-dienoylcarnitine (SMP0123974, PW125430)

Organism: Homo sapiens
Category: Metabolite Pathway / Metabolic

Description
Undeca-3,9-dienoylcarnitine is an acylcarnitine. The general role of acylcarnitines is to transport acyl-groups, organic acids and fatty acids, from the cytoplasm into the mitochondria so that they can be broken down to produce energy. As part of this process, undeca-3,9-dienoic acid is first transported into the cell via the long-chain fatty acid transport protein 1 (FATP1). Once inside the cell it undergoes a reaction to form an acyl-CoA derivative called undeca-3,9-dienoyl-CoA. This reaction is facilitated by the long-chain fatty-acid CoA ligase 1 protein, which adds a CoA moiety to appropriate acyl groups. Many acyl-CoA groups will then further react with other zwitterionic compounds such as carnitine (to form acylcarnitines) and amino acids (to form acyl amides). The carnitine needed to form acylcarnitines inside the cell is transported into the cell by the organic cation/carnitine transporter 2. In forming an acylcarnitine derivative, undeca-3,9-dienoyl-CoA reacts with L-carnitine to form undeca-3,9-dienoylcarnitine. This reaction is catalyzed by carnitine O-palmitoyltransferase. This enzyme resides in the mitochondrial outer membrane. While this reaction takes place, the undeca-3,9-dienoylcarnitine is moved into the mitochondrial intermembrane space. Following the reaction, the newly synthesized acylcarnitine is transported into the mitochondrial matrix by a mitochondrial carnitine/acylcarnitine carrier protein found in the mitochondrial inner membrane. Once in the matrix, undeca-3,9-dienoylcarnitine can react with the carnitine O-palmitoyltransferase 2 enzyme found in the mitochondrial inner membrane to once again form undeca-3,9-dienoyl-CoA and L-carnitine. Undeca-3,9-dienoyl-CoA then enters into the mitochondrial beta-oxidation pathway to form aceytl-CoA. Acetyl-CoA can go on to enter the TCA cycle, or it can react with L-carnitine to form L-acetylcarnitine in a reaction catalyzed by Carnitine O-acetyltransferase. This reaction can occur in both directions, and L-acetylcarnitine and CoA can react to form acetyl-CoA and L-carnitine in certain circumstances. Finally, acetyl-CoA in the cytosol can be catalyzed by acetyl-CoA carboxylase 1 to form malonyl-CoA, which inhibits the action of carnitine O-palmitoyltransferase 1, thereby preventing undeca-3,9-dienoylcarnitine from forming and thereby preventing it from being transported into the mitochondria.

Proteins
Carnitine O-palmitoyltransferase 1, liver isoform (CPT1A, P50416); Long-chain fatty acid transport protein 1 (SLC27A1, Q6PCB7); Mitochondrial carnitine/acylcarnitine carrier protein (SLC25A20, O43772); Long-chain-fatty-acid--CoA ligase 1 (ACSL1, P33121); Acetyl-CoA carboxylase 1 (ACACA, Q13085); Malonyl-CoA decarboxylase, mitochondrial (MLYCD, O95822); Carnitine O-palmitoyltransferase 2, mitochondrial (CPT2, P23786); Carnitine O-acetyltransferase (CRAT, P43155); Transporter

Genes in the diagram
SLC22A5

Compounds and other labels in the diagram
Acetyl-CoA; Adenosine monophosphate; Adenosine triphosphate; Biotin; Carbon dioxide; Coenzyme A; Fatty Acids; L-Acetylcarnitine; L-Carnitine; Magnesium; Malonyl-CoA; Manganese; Pyrophosphate

Reactions among these elements
1. Malonyl-CoA => Acetyl-CoA + Carbon dioxide; catalyst: Malonyl-CoA decarboxylase, mitochondrial (MLYCD)
2. Acetyl-CoA + L-Carnitine <=> L-Acetylcarnitine + Coenzyme A; catalyst: Carnitine O-acetyltransferase (CRAT)
3. L-Acetylcarnitine + L-Carnitine => Acetyl-CoA + Coenzyme A; catalyst: Carnitine O-acetyltransferase (CRAT)
4. Acetyl-CoA => Malonyl-CoA; catalyst: Acetyl-CoA carboxylase 1 (ACACA)

References
PMID 1607358, PMID 8584017, PMID 14702039, PMID 12189492, PMID 7892212